Organism: Cajanus cajan
Source: PlantRegMap
Method: promoter scan with the factor's binding motif, no further support

Genes with the motif in their promoter (407):
C.cajan_00056, C.cajan_00140, C.cajan_00152, C.cajan_00174, C.cajan_00217, C.cajan_00219, C.cajan_00328, C.cajan_00569, C.cajan_00795, C.cajan_00976, C.cajan_00996, C.cajan_01177, C.cajan_01204, C.cajan_01354, C.cajan_01365, C.cajan_01387, C.cajan_01402, C.cajan_01410, C.cajan_01468, C.cajan_01657, C.cajan_01991, C.cajan_02000, C.cajan_02507, C.cajan_02691, C.cajan_02779,
C.cajan_02930, C.cajan_02942, C.cajan_03163, C.cajan_03439, C.cajan_03506, C.cajan_03671, C.cajan_03674, C.cajan_03688, C.cajan_03750, C.cajan_04004, C.cajan_04056, C.cajan_04294, C.cajan_04482, C.cajan_04811, C.cajan_05121, C.cajan_05252, C.cajan_05271, C.cajan_05288, C.cajan_05534, C.cajan_05633, C.cajan_05650, C.cajan_05696, C.cajan_05920, C.cajan_05956, C.cajan_06253,
C.cajan_06275, C.cajan_06289, C.cajan_07018, C.cajan_07050, C.cajan_07228, C.cajan_07301, C.cajan_07332, C.cajan_07410, C.cajan_07451, C.cajan_07455, C.cajan_07663, C.cajan_07795, C.cajan_07950, C.cajan_08421, C.cajan_08442, C.cajan_08595, C.cajan_08764, C.cajan_08831, C.cajan_08919, C.cajan_09245, C.cajan_09314, C.cajan_09635, C.cajan_09720, C.cajan_09918, C.cajan_09974,
C.cajan_10182, C.cajan_10605, C.cajan_10724, C.cajan_10789, C.cajan_10846, C.cajan_10869, C.cajan_11090, C.cajan_11101, C.cajan_11217, C.cajan_11281, C.cajan_11356, C.cajan_11420, C.cajan_11598, C.cajan_11782, C.cajan_11785, C.cajan_11893, C.cajan_11920, C.cajan_11961, C.cajan_12036, C.cajan_12089, C.cajan_12091, C.cajan_12101, C.cajan_12356, C.cajan_12478, C.cajan_12511,
C.cajan_12605, C.cajan_12606, C.cajan_12628, C.cajan_12641, C.cajan_12707, C.cajan_12775, C.cajan_12805, C.cajan_12990, C.cajan_13011, C.cajan_13107, C.cajan_13246, C.cajan_13318, C.cajan_13524, C.cajan_13585, C.cajan_13667, C.cajan_13791, C.cajan_13818, C.cajan_13947, C.cajan_14037, C.cajan_14055, C.cajan_14066, C.cajan_14175, C.cajan_14304, C.cajan_14371, C.cajan_14398,
C.cajan_14583, C.cajan_14625, C.cajan_14626, C.cajan_14649, C.cajan_14962, C.cajan_15067, C.cajan_15090, C.cajan_15228, C.cajan_15260, C.cajan_15567, C.cajan_15673, C.cajan_16129, C.cajan_16163, C.cajan_16291, C.cajan_16310, C.cajan_16431, C.cajan_16437, C.cajan_16625, C.cajan_16979, C.cajan_17260, C.cajan_17497, C.cajan_18073, C.cajan_18217, C.cajan_18429, C.cajan_18757,
C.cajan_18787, C.cajan_18812, C.cajan_19041, C.cajan_19101, C.cajan_19273, C.cajan_19393, C.cajan_19396, C.cajan_19401, C.cajan_19418, C.cajan_19426, C.cajan_19471, C.cajan_19563, C.cajan_19677, C.cajan_19687, C.cajan_19762, C.cajan_19790, C.cajan_19791, C.cajan_19798, C.cajan_19834, C.cajan_20010, C.cajan_20144, C.cajan_20190, C.cajan_20335, C.cajan_20448, C.cajan_20607,
C.cajan_20748, C.cajan_20767, C.cajan_21159, C.cajan_21207, C.cajan_21216, C.cajan_21223, C.cajan_21330, C.cajan_21360, C.cajan_21434, C.cajan_21440, C.cajan_21526, C.cajan_21643, C.cajan_21645, C.cajan_21691, C.cajan_21707, C.cajan_21776, C.cajan_21986, C.cajan_22143, C.cajan_22148, C.cajan_22456, C.cajan_22477, C.cajan_22532, C.cajan_22557, C.cajan_22667, C.cajan_22789,
C.cajan_23093, C.cajan_23318, C.cajan_23371, C.cajan_23417, C.cajan_23440, C.cajan_23506, C.cajan_23640, C.cajan_23744, C.cajan_23892, C.cajan_23911, C.cajan_23932, C.cajan_24016, C.cajan_24516, C.cajan_24652, C.cajan_24697, C.cajan_24766, C.cajan_24839, C.cajan_25132, C.cajan_25478, C.cajan_25493, C.cajan_25509, C.cajan_25732, C.cajan_25769, C.cajan_25776, C.cajan_25968,
C.cajan_26024, C.cajan_26118, C.cajan_26142, C.cajan_26241, C.cajan_26250, C.cajan_26252, C.cajan_26487, C.cajan_26753, C.cajan_26822, C.cajan_26923, C.cajan_26927, C.cajan_26933, C.cajan_27095, C.cajan_27238, C.cajan_27329, C.cajan_27410, C.cajan_27765, C.cajan_28139, C.cajan_28154, C.cajan_28315, C.cajan_28390, C.cajan_28501, C.cajan_28566, C.cajan_28769, C.cajan_28942,
C.cajan_29025, C.cajan_29239, C.cajan_29331, C.cajan_29362, C.cajan_29633, C.cajan_29676, C.cajan_29746, C.cajan_29763, C.cajan_29854, C.cajan_30066, C.cajan_30130, C.cajan_30211, C.cajan_30390, C.cajan_30511, C.cajan_30746, C.cajan_30782, C.cajan_31014, C.cajan_31058, C.cajan_31622, C.cajan_31743, C.cajan_31831, C.cajan_31838, C.cajan_32114, C.cajan_32314, C.cajan_32582,
C.cajan_32849, C.cajan_32948, C.cajan_32963, C.cajan_33053, C.cajan_33384, C.cajan_33534, C.cajan_33592, C.cajan_33601, C.cajan_33723, C.cajan_33866, C.cajan_33879, C.cajan_34007, C.cajan_34060, C.cajan_34221, C.cajan_34256, C.cajan_34469, C.cajan_34482, C.cajan_34724, C.cajan_34725, C.cajan_34815, C.cajan_35042, C.cajan_35047, C.cajan_35279, C.cajan_35411, C.cajan_35667,
C.cajan_35687, C.cajan_35694, C.cajan_35898, C.cajan_36092, C.cajan_36151, C.cajan_36172, C.cajan_36241, C.cajan_36259, C.cajan_36351, C.cajan_36430, C.cajan_36693, C.cajan_36788, C.cajan_36808, C.cajan_36823, C.cajan_36838, C.cajan_37285, C.cajan_37589, C.cajan_37664, C.cajan_37731, C.cajan_37776, C.cajan_37934, C.cajan_37938, C.cajan_37939, C.cajan_37968, C.cajan_38078,
C.cajan_38305, C.cajan_38449, C.cajan_38497, C.cajan_38596, C.cajan_38693, C.cajan_38785, C.cajan_38862, C.cajan_39138, C.cajan_39182, C.cajan_39202, C.cajan_39386, C.cajan_39439, C.cajan_39736, C.cajan_39851, C.cajan_40010, C.cajan_40011, C.cajan_40250, C.cajan_40365, C.cajan_40451, C.cajan_40603, C.cajan_40868, C.cajan_40897, C.cajan_40928, C.cajan_40938, C.cajan_41238,
C.cajan_41310, C.cajan_41323, C.cajan_41444, C.cajan_42065, C.cajan_42088, C.cajan_42090, C.cajan_42145, C.cajan_42344, C.cajan_42406, C.cajan_42449, C.cajan_42570, C.cajan_42665, C.cajan_42722, C.cajan_43125, C.cajan_43150, C.cajan_43231, C.cajan_43276, C.cajan_43280, C.cajan_43333, C.cajan_43418, C.cajan_43445, C.cajan_43653, C.cajan_43950, C.cajan_44029, C.cajan_44046,
C.cajan_44224, C.cajan_44287, C.cajan_44499, C.cajan_44677, C.cajan_44761, C.cajan_44763, C.cajan_45507, C.cajan_45529, C.cajan_45639, C.cajan_45818, C.cajan_46053, C.cajan_46341, C.cajan_46445, C.cajan_46577, C.cajan_46611, C.cajan_46692, C.cajan_46806, C.cajan_47054, C.cajan_47077, C.cajan_47118, C.cajan_47262, C.cajan_47436, C.cajan_47449, C.cajan_47605, C.cajan_47641,
C.cajan_47792, C.cajan_47900, C.cajan_47983, C.cajan_48294, C.cajan_48546, C.cajan_48553, C.cajan_48617

Regulon: C.cajan_40755 targets
